1-deoxy-D-xylulose 5-phosphate biosynthesis in Candidatus Nitrosacidicoccus tergens

Class: Metabolic intermediate biosynthesis. Proteins placed by automatic annotation (unreviewed entries).

Sub-pathway: 1-deoxy-D-xylulose 5-phosphate from D-glyceraldehyde 3-phosphate and pyruvate
Step 1 of 1: 1-deoxy-D-xylulose-5-phosphate synthase (EC 2.2.1.7). Genes: dxs (NSCAC_0670, A0A7G1Q9N5)
  D-glyceraldehyde 3-phosphate + pyruvate + H(+) = 1-deoxy-D-xylulose 5-phosphate + CO2 [RHEA:12605]
